phaeogem Chrysoparadoxa australica: terminal O-glycans residues modification (via type 2 precursor disaccharide)
Organism: Chrysoparadoxa australica
3 reactions and 1 gene.

1. GalT
   UDP-α-D-galactose + an N-acetyl-β-D-glucosaminyl-R => a type 2 histo-blood group antigen precursor disaccharide + H+ + UDP  (cytosol)
   Genes: C_australica_Contig_1115_3_1

2. RXN-15276
   UDP-α-D-galactose + an N-acetyl-β-D-glucosaminyl-(1,3)-β-D-galactosyl-(1,4)-N-acetyl-β-D-glucosaminyl-R => an i antigen + H+ + UDP  (cytosol)
   Genes: C_australica_Contig_1115_3_1

3. RXN-15278
   UDP-α-D-galactose + a β-D-Gal-(1→4)-β-D-GlcNAc-(1→3)-[β-D-GlcNAc-(1→6)]-β-D-Gal-(1→4)-β-D-GlcNAc-R => an I antigen + H+ + UDP  (cytosol)
   Genes: C_australica_Contig_1115_3_1